L-lysine degradation via saccharopine pathway in Dictyobacter aurantiacus

Class: Amino-acid degradation. Proteins placed by automatic annotation (unreviewed entries).

Sub-pathway: glutaryl-CoA from L-lysine
Step 6 of 6: dihydrolipoyllysine-residue succinyltransferase (EC 2.3.1.61). Genes: KDAU_02190 (A0A401Z7Q0)
  N(6)-[(R)-dihydrolipoyl]-L-lysyl-[protein] + succinyl-CoA = N(6)-[(R)-S(8)-succinyldihydrolipoyl]-L-lysyl-[protein] + CoA [RHEA:15213]
